Na+-translocating NADH dehydrogenase in Candidate division WOR-3 bacterium

Genome GCA_020341755.1 (Other_Bacteria); 4 of 7 orthologous groups present.

- NqrC, Na+-transporting NADH:ubiquinone oxidoreductase, subunit NqrC (COG2869; EC 7.2.1.1): JSW02_11300 (UCC11913.1, 206 aa)
  a ubiquinone + n Na(+)(in) + NADH + H(+) = a ubiquinol + n Na(+)(out) + NAD(+)
- NqrD, Na+-transporting NADH:ubiquinone oxidoreductase, subunit NqrD (COG1347; EC 7.2.1.1): JSW02_11305 (UCC13156.1, 200 aa)
  a ubiquinone + n Na(+)(in) + NADH + H(+) = a ubiquinol + n Na(+)(out) + NAD(+)
- NqrE, Na+-transporting NADH:ubiquinone oxidoreductase, subunit NqrE (COG2209; EC 7.2.1.1): JSW02_11310 (UCC11914.1, 200 aa)
  a ubiquinone + n Na(+)(in) + NADH + H(+) = a ubiquinol + n Na(+)(out) + NAD(+)
- NqrF, Na+-transporting NADH:ubiquinone oxidoreductase, subunit NqrF (COG2871; EC 7.2.1.1): JSW02_11315 (UCC11915.1, 369 aa)
  a ubiquinone + n Na(+)(in) + NADH + H(+) = a ubiquinol + n Na(+)(out) + NAD(+)
Not found in this genome: NqrA (COG1726), NqrB (COG1805), NqrM (COG2991)
